Supt6h
Organism: Rattus norvegicus (translated from human by orthology)
Identifier: F1LR36

Regulation collected from pathway and interaction resources:
1. Phosphorylation at Thr1523 by Cdk2 [HPRD, PhosphoSite, phosphoELM]